Pyridoxal 5'-phosphate salvage in Trichophyton benhamiae CBS 112371

Class: Cofactor metabolism. Proteins placed by automatic annotation (unreviewed entries).

Other members. Genes: ARB_02994 (D4B3F7)
